Clusters of the STRING functional association network
Organism: Candidozyma auris

Cytochrome P450: B9J08_005548, B9J08_005308, B9J08_004478, NCP1, B9J08_004885, B9J08_004161, B9J08_002668, B9J08_001588, B9J08_001364, B9J08_001515, B9J08_001525, B9J08_000284
Cytochrome P450, conserved site: B9J08_005548, B9J08_004478, NCP1, B9J08_004161, B9J08_001364, B9J08_001515, B9J08_001525
Biosynthesis of unsaturated fatty acids: B9J08_004542, B9J08_002798, B9J08_002971, B9J08_003612, B9J08_003942, B9J08_002501, B9J08_000511
Sphingolipid metabolism: B9J08_005309, B9J08_005453, B9J08_004909, B9J08_004239, B9J08_004259, B9J08_002536, B9J08_002005, B9J08_002101, B9J08_001000, B9J08_000566, B9J08_000787, B9J08_000324, B9J08_000009
Sphingolipid metabolism: B9J08_005309, B9J08_004239, B9J08_002536, B9J08_002005, B9J08_002101, B9J08_001000, B9J08_000324
Mixed, incl. Cellular ketone metabolic process, and Flavin monooxygenase-like: B9J08_004976, B9J08_004975, BNA1, B9J08_005171, BNA4, COQ3, B9J08_005498, B9J08_004690, B9J08_002925, B9J08_002924, B9J08_003016, BNA7, B9J08_003385, B9J08_003484, COQ5, B9J08_003709, B9J08_003979, B9J08_003907, B9J08_002926, B9J08_003051, B9J08_003464, B9J08_002298, B9J08_002336, B9J08_002439, B9J08_002567, B9J08_002011, COQ7, B9J08_002133, B9J08_002572, COQ6, COQ4, B9J08_000789, B9J08_000792, B9J08_000836, B9J08_000620, B9J08_000189, B9J08_000195, BNA5
Mixed, incl. Tryptophan catabolism, and Alpha/beta hydrolase fold: BNA1, B9J08_005171, BNA4, B9J08_005498, B9J08_004690, BNA7, B9J08_003385, B9J08_003484, B9J08_003709, B9J08_003979, B9J08_003907, B9J08_002298, B9J08_002336, B9J08_002567, B9J08_002011, B9J08_002572, B9J08_000789, B9J08_000792, B9J08_000195, BNA5
Tryptophan catabolic process, and Mitochondrial outer membrane translocase complex assembly: BNA1, BNA4, BNA7, B9J08_003484, B9J08_003979, B9J08_002298, B9J08_002567, B9J08_002572, B9J08_000789, B9J08_000195, BNA5
Tryptophan catabolic process: BNA4, BNA7, B9J08_003979, B9J08_000789, BNA5
Flavin monooxygenase FMO, and Pantothenate transmembrane transport: B9J08_005171, B9J08_004690, B9J08_003907, B9J08_002336, B9J08_002011
Quinone metabolic process, and ADCK1-like domain: B9J08_004976, B9J08_004975, COQ3, B9J08_002925, B9J08_002924, B9J08_003016, COQ5, B9J08_002926, B9J08_003051, B9J08_003464, B9J08_002439, COQ7, B9J08_002133, COQ6, COQ4, B9J08_000836, B9J08_000620, B9J08_000189
Ubiquinol biosynthesis, and ubiquinone-6 metabolic process: B9J08_004976, B9J08_004975, COQ3, B9J08_003016, COQ5, B9J08_003051, B9J08_002439, COQ7, COQ6, B9J08_000836, B9J08_000189
Mediator complex: B9J08_005203, B9J08_005212, MED11, MED19, MED10, MED18, B9J08_002941, B9J08_003528, B9J08_003630, MED17, B9J08_003736, MED16, B9J08_003858, B9J08_002016, B9J08_002100, B9J08_003691, MED8, B9J08_002370, MED20, MED4, B9J08_000647
Ubiquinone biosynthesis: COQ3, COQ5, B9J08_002439, COQ7, COQ6
Activator: B9J08_005203, MED11, MED19, MED10, MED18, B9J08_002941, B9J08_003528, B9J08_003630, MED17, MED16, B9J08_002016, B9J08_003691, B9J08_002370, MED20, MED4, B9J08_000647
CAAX-box protein maturation, and Protein farnesylation: B9J08_005531, B9J08_004553, B9J08_004589, B9J08_001757, B9J08_001510, B9J08_000306
Core mediator complex, and Mediator complex: B9J08_005203, MED19, MED10, B9J08_002941, B9J08_003630, MED17, B9J08_002016, B9J08_003691, B9J08_002370, MED4, B9J08_000647
Glycerophospholipid metabolism, and Long-chain fatty acid metabolic process: B9J08_004931, B9J08_005143, B9J08_005224, B9J08_004938, B9J08_005261, B9J08_005379, B9J08_005413, B9J08_005404, B9J08_005414, B9J08_005295, B9J08_004165, B9J08_004182, B9J08_004408, PSD2, B9J08_004440, B9J08_002763, B9J08_002781, B9J08_002846, B9J08_003019, B9J08_003050, B9J08_003136, B9J08_002807, B9J08_003119, B9J08_003324, B9J08_003449, B9J08_003542, PSD1, B9J08_003841, B9J08_003884, B9J08_003883, B9J08_003898, B9J08_003959, B9J08_003684, B9J08_004011, B9J08_002870, B9J08_002830, B9J08_004059, B9J08_002361, B9J08_002420, B9J08_002381, B9J08_002534, B9J08_001576, B9J08_001682, B9J08_001582, B9J08_001142, B9J08_001267, B9J08_001296, B9J08_001280, B9J08_001465, B9J08_001036, B9J08_000222
Glycerophospholipid metabolism: B9J08_005143, B9J08_005224, B9J08_004938, B9J08_005261, B9J08_005413, B9J08_005404, B9J08_005414, B9J08_005295, B9J08_004182, B9J08_004408, PSD2, B9J08_004440, B9J08_002846, B9J08_003050, B9J08_002807, B9J08_003119, B9J08_003324, B9J08_003449, B9J08_003542, PSD1, B9J08_003841, B9J08_003884, B9J08_003959, B9J08_003684, B9J08_002870, B9J08_002830, B9J08_002361, B9J08_002381, B9J08_002534, B9J08_001576, B9J08_001682, B9J08_001142, B9J08_001267, B9J08_001465, B9J08_001036, B9J08_000222
Glycerophospholipid metabolism, and Acylglycerol biosynthetic process: B9J08_005143, B9J08_004938, B9J08_005261, B9J08_005404, B9J08_005414, B9J08_002846, B9J08_003050, B9J08_002807, B9J08_003324, B9J08_003449, B9J08_003542, B9J08_003841, B9J08_003884, B9J08_003959, B9J08_003684, B9J08_002830, B9J08_002361, B9J08_002534, B9J08_001576, B9J08_001682, B9J08_001142, B9J08_001465
Glycerophospholipid metabolism: B9J08_005143, B9J08_004938, B9J08_005261, B9J08_005414, B9J08_002846, B9J08_003050, B9J08_003324, B9J08_003542, B9J08_003841, B9J08_003959, B9J08_002830, B9J08_002361, B9J08_002534, B9J08_001576, B9J08_001142, B9J08_001465
1-acylglycerol-3-phosphate O-acyltransferase activity, and glycerol-3-phosphate O-acyltransferase activity: B9J08_005143, B9J08_002846, B9J08_003959, B9J08_002534, B9J08_001142
Phosphatidate phosphatase activity, and Phospholipid homeostasis: B9J08_004938, B9J08_005261, B9J08_005414, B9J08_003050, B9J08_003324, B9J08_001576, B9J08_001465
Core mediator complex: B9J08_005203, MED10, B9J08_002941, MED17, B9J08_002370, B9J08_000647
Phospholipid metabolism, and Synthesis of PE: B9J08_005224, B9J08_005413, B9J08_005295, B9J08_004182, B9J08_004408, PSD2, B9J08_004440, B9J08_003119, PSD1, B9J08_002870, B9J08_002381, B9J08_001267, B9J08_001036, B9J08_000222
Phospholipid metabolism: B9J08_005295, B9J08_004182, PSD2, PSD1, B9J08_002381, B9J08_001036
Long-chain fatty acid metabolic process, and Triacylglycerol lipase, N-terminal: B9J08_004931, B9J08_005379, B9J08_002763, B9J08_002781, B9J08_003019, B9J08_004011, B9J08_004059, B9J08_002420, B9J08_001582, B9J08_001296, B9J08_001280
Long-chain fatty acid metabolic process: B9J08_002763, B9J08_002781, B9J08_004059, B9J08_002420, B9J08_001296
Triacylglycerol lipase, N-terminal, and HDL remodeling: B9J08_005379, B9J08_003019, B9J08_004011, B9J08_001582, B9J08_001280
Cardiolipin metabolic process, and TP53 Regulates Transcription of Genes Involved in Cytochrome C Release: B9J08_005407, B9J08_004695, B9J08_004792, B9J08_003171, B9J08_003033, B9J08_003289, B9J08_003032, B9J08_002442, B9J08_001064, B9J08_000516, B9J08_000635, B9J08_000758, B9J08_000128, B9J08_000129
Cardiolipin acyl-chain remodeling: B9J08_004792, B9J08_003033, B9J08_003289, B9J08_003032, B9J08_000516, B9J08_000758
PRELI-like family, and CDP-diacylglycerol metabolic process: B9J08_004695, B9J08_002442, B9J08_000635, B9J08_000128, B9J08_000129
Mixed, incl. Amino acid salvage, and 2-phosphoglycolate phosphatase, eukaryotic: B9J08_004982, ADI1, B9J08_005332, UTR4, B9J08_004858, B9J08_004417, B9J08_004228, B9J08_002791, B9J08_002853, B9J08_003085, MRI1, B9J08_003887, B9J08_001545, MDE1, MEU1, B9J08_001371
Amino acid salvage, and Class II aldolase/adducin N-terminal: ADI1, B9J08_005332, UTR4, B9J08_002791, B9J08_002853, MRI1, B9J08_001545, MDE1, MEU1, B9J08_001371
Amino acid salvage: ADI1, UTR4, MRI1, MDE1, MEU1
2-phosphoglycolate phosphatase, eukaryotic, and Response to hormone: B9J08_004982, B9J08_004417, B9J08_004228, B9J08_003085, B9J08_003887
Mixed, incl. Wax and plasmalogen biosynthesis, and Phosphatidylinositol transfer activity: B9J08_004902, B9J08_005075, B9J08_005552, B9J08_005537, B9J08_005417, B9J08_004900, B9J08_004490, B9J08_004564, B9J08_004565, B9J08_004861, B9J08_004891, B9J08_004643, B9J08_004447, B9J08_004178, B9J08_003637, B9J08_003715, B9J08_003539, B9J08_003683, B9J08_004048, B9J08_002731, B9J08_003662, B9J08_003292, B9J08_002357, B9J08_003820, B9J08_002076, B9J08_002380, B9J08_002077, B9J08_002432, B9J08_001558, B9J08_001559, B9J08_001649, B9J08_001669, B9J08_001734, B9J08_001093, B9J08_001096, B9J08_001210, B9J08_001516, B9J08_000007, B9J08_001211, B9J08_000444, B9J08_000768, B9J08_000813, B9J08_000875, B9J08_001032
Mixed, incl. Phosphatidylinositol transfer activity, and Formation of Senescence-Associated Heterochromatin Foci (SAHF): B9J08_005552, B9J08_005537, B9J08_005417, B9J08_004900, B9J08_004564, B9J08_004565, B9J08_004861, B9J08_004643, B9J08_004178, B9J08_003637, B9J08_003715, B9J08_003683, B9J08_004048, B9J08_003662, B9J08_003292, B9J08_002357, B9J08_003820, B9J08_002076, B9J08_002077, B9J08_002432, B9J08_001649, B9J08_001734, B9J08_001093, B9J08_001096, B9J08_001210, B9J08_000007, B9J08_001211, B9J08_000444, B9J08_000768, B9J08_000875, B9J08_001032
Mixed, incl. Formation of Senescence-Associated Heterochromatin Foci (SAHF), and Acetyltransferase (GNAT) family: B9J08_005537, B9J08_004861, B9J08_004643, B9J08_004178, B9J08_003637, B9J08_002357, B9J08_002076, B9J08_002077, B9J08_002432, B9J08_001649, B9J08_001734, B9J08_001093, B9J08_001096, B9J08_001210, B9J08_001211, B9J08_001032
Formation of Senescence-Associated Heterochromatin Foci (SAHF), and Acetyltransferase (GNAT) family: B9J08_005537, B9J08_004643, B9J08_002357, B9J08_002076, B9J08_002077, B9J08_001649, B9J08_001093, B9J08_001096, B9J08_001210, B9J08_001211
